A KEGG organism pathway
Organism: Blautia hydrogenotrophica (Prokaryotes > Bacteria > Clostridia > Blautia)
Derived from the reference map by orthology, which does not show that the pathway is active here.

## Reaction sequence 1 (genes listed for only part of it)
1) GTP => Formamidopyrimidine nucleoside triphosphate. GTP + H2O <=> Formamidopyrimidine nucleoside triphosphate (R00428, EC 3.5.4.16). Catalysed by GTP cyclohydrolase IA: folE (BLHYD_24040).
2) Formamidopyrimidine nucleoside triphosphate => 2,5-Diaminopyrimidine nucleoside triphosphate. Formamidopyrimidine nucleoside triphosphate + H2O <=> 2,5-Diaminopyrimidine nucleoside triphosphate + Formate (R05046, EC 3.5.4.16). Catalysed by GTP cyclohydrolase IA: folE.
3) 2,5-Diaminopyrimidine nucleoside triphosphate <=> 2,5-Diamino-6-(5'-triphosphoryl-3',4'-trihydroxy-2'-oxopentyl)-amino-4-oxopyrimidine (R05048, EC 3.5.4.16). Catalysed by GTP cyclohydrolase IA: folE.
4) 2,5-Diamino-6-(5'-triphosphoryl-3',4'-trihydroxy-2'-oxopentyl)-amino-4-oxopyrimidine => 7,8-Dihydroneopterin 3'-triphosphate. 7,8-Dihydroneopterin 3'-triphosphate + H2O <=> 2,5-Diamino-6-(5'-triphosphoryl-3',4'-trihydroxy-2'-oxopentyl)-amino-4-oxopyrimidine (R04639, EC 3.5.4.16). Catalysed by GTP cyclohydrolase IA: folE.
5) 7,8-Dihydroneopterin 3'-triphosphate => Dihydroneopterin phosphate. Reaction R04638. No gene is listed for this step.
6) Dihydroneopterin phosphate => 7,8-Dihydroneopterin. Reaction R04621. No gene is listed for this step.
7) 7,8-Dihydroneopterin => 6-(Hydroxymethyl)-7,8-dihydropterin. 7,8-Dihydroneopterin <=> Glycolaldehyde + 6-(Hydroxymethyl)-7,8-dihydropterin (R03504, EC 4.1.2.25). Catalysed by dihydroneopterin aldolase / 2-amino-4-hydroxy-6-hydroxymethyldihydropteridine diphosphokinase: sulD (BLHYD_24010).
8) 6-(Hydroxymethyl)-7,8-dihydropterin => 6-Hydroxymethyl-7,8-dihydropterin diphosphate. ATP + 6-(Hydroxymethyl)-7,8-dihydropterin <=> AMP + 6-Hydroxymethyl-7,8-dihydropterin diphosphate (R03503, EC 2.7.6.3). Catalysed by dihydroneopterin aldolase / 2-amino-4-hydroxy-6-hydroxymethyldihydropteridine diphosphokinase: sulD.
9) From the product of step 7: 6-(Hydroxymethyl)-7,8-dihydropterin => Dihydropteroate. 6-(Hydroxymethyl)-7,8-dihydropterin + 4-Aminobenzoate <=> Dihydropteroate + H2O (R03066, EC 2.5.1.15). Catalysed by dihydropteroate synthase: folP (BLHYD_24020).
10) From the product of step 8: 6-Hydroxymethyl-7,8-dihydropterin diphosphate => Dihydropteroate. 6-Hydroxymethyl-7,8-dihydropterin diphosphate + 4-Aminobenzoate <=> Diphosphate + Dihydropteroate (R03067, EC 2.5.1.15). Catalysed by dihydropteroate synthase: folP.
11) Dihydropteroate => Dihydrofolate. ATP + Dihydropteroate + L-Glutamate <=> ADP + Orthophosphate + Dihydrofolate (R02237, EC 6.3.2.12, 6.3.2.17). Catalysed by dihydrofolate synthase / folylpolyglutamate synthase: fpgS (BLHYD_13280), murE_1 (BLHYD_26560).
12) Dihydrofolate <=> Tetrahydrofolate. Tetrahydrofolate + NAD+ <=> Dihydrofolate + NADH + H+ (R00936, EC 1.5.1.3). Catalysed by dihydrofolate reductase: dfrA (BLHYD_12850). Alternatively: Tetrahydrofolate + NADP+ <=> Dihydrofolate + NADPH + H+ (R00939, EC 1.5.1.3). Catalysed by dihydrofolate reductase: dfrA.

## Reaction sequence 2 (genes listed for only part of it)
1) GTP => Formamidopyrimidine nucleoside triphosphate. Reaction R00428 (folE), as in step 1 of reaction sequence 1.
2) Formamidopyrimidine nucleoside triphosphate => 2,5-Diaminopyrimidine nucleoside triphosphate. Reaction R05046 (folE), as in step 2 of reaction sequence 1.
3) 2,5-Diaminopyrimidine nucleoside triphosphate => 2,5-Diamino-6-(5'-triphosphoryl-3',4'-trihydroxy-2'-oxopentyl)-amino-4-oxopyrimidine. Reaction R05048 (folE), as in step 3 of reaction sequence 1.
4) 2,5-Diamino-6-(5'-triphosphoryl-3',4'-trihydroxy-2'-oxopentyl)-amino-4-oxopyrimidine => 7,8-Dihydroneopterin 3'-triphosphate. Reaction R04639 (folE), as in step 4 of reaction sequence 1.
5) 7,8-Dihydroneopterin 3'-triphosphate => 6-Carboxy-5,6,7,8-tetrahydropterin. Reaction R09959. No gene is listed for this step.
6) 6-Carboxy-5,6,7,8-tetrahydropterin => 7-Carboxy-7-carbaguanine. Reaction R10002. No gene is listed for this step.
7) 7-Carboxy-7-carbaguanine => 7-Cyano-7-carbaguanine. 2 ATP + Ammonia + 7-Carboxy-7-carbaguanine <=> 2 AMP + 2 Diphosphate + 7-Cyano-7-carbaguanine (R09978, EC 6.3.4.20). Catalysed by 7-cyano-7-deazaguanine synthase: queC (BLHYD_12610).
8) 7-Cyano-7-carbaguanine => 7-Aminomethyl-7-carbaguanine. 7-Aminomethyl-7-carbaguanine + 2 NADP+ <=> 7-Cyano-7-carbaguanine + 2 NADPH + 2 H+ (R07605, EC 1.7.1.13). Catalysed by 7-cyano-7-deazaguanine reductase: queF (BLHYD_12600).

## Reaction sequence 3 (genes listed for only part of it)
1) GTP => (8S)-3',8-Cyclo-7,8-dihydroguanosine 5'-triphosphate. GTP + S-Adenosyl-L-methionine + Reduced acceptor <=> (8S)-3',8-Cyclo-7,8-dihydroguanosine 5'-triphosphate + 5'-Deoxyadenosine + L-Methionine + Acceptor (R09394, EC 4.1.99.22). Catalysed by GTP 3',8-cyclase: moaA2 (BLHYD_17990).
2) (8S)-3',8-Cyclo-7,8-dihydroguanosine 5'-triphosphate => Precursor Z. (8S)-3',8-Cyclo-7,8-dihydroguanosine 5'-triphosphate + H2O <=> Precursor Z + Diphosphate (R11372, EC 4.6.1.17). Catalysed by cyclic pyranopterin monophosphate synthase: moaC (BLHYD_18000).
3) Precursor Z => Molybdopterin. Reaction R09395. No gene is listed for this step.
4) Molybdopterin => Adenylated molybdopterin. ATP + Molybdopterin <=> Diphosphate + Adenylated molybdopterin (R09726, EC 2.7.7.75). Catalysed by molybdopterin adenylyltransferase: mog (BLHYD_17980).
5) Adenylated molybdopterin => Molybdoenzyme molybdenum cofactor. Adenylated molybdopterin + Molybdate <=> Molybdoenzyme molybdenum cofactor + AMP + H2O (R09735, EC 2.10.1.1). Catalysed by molybdopterin molybdotransferase: BLHYD_17920, moeA (BLHYD_17930).

## Further reactions
  4-(beta-D-Ribofuranosyl)aniline 5'-phosphate + 6-Hydroxymethyl-7,8-dihydropterin diphosphate => N-[(7,8-Dihydropterin-6-yl)methyl]-4-(beta-D-ribofuranosyl)aniline 5'-phosphate. 6-Hydroxymethyl-7,8-dihydropterin diphosphate + 4-(beta-D-Ribofuranosyl)aniline 5'-phosphate <=> N-[(7,8-Dihydropterin-6-yl)methyl]-4-(beta-D-ribofuranosyl)aniline 5'-phosphate + Diphosphate (R10339, EC 2.5.1.105). Catalysed by 7,8-dihydropterin-6-yl-methyl-4-(beta-D-ribofuranosyl)aminobenzene 5'-phosphate synthase: BLHYD_26970.
  Dihydrofolate <=> Folate. Dihydrofolate + NAD+ <=> Folate + NADH + H+ (R02235, EC 1.5.1.3). Catalysed by dihydrofolate reductase: dfrA.
  Folate => Tetrahydrofolate. Tetrahydrofolate + 2 NAD+ <=> Folate + 2 NADH + 2 H+ (R00937, EC 1.5.1.3). Catalysed by dihydrofolate reductase: dfrA.
  Tetrahydrofolate <=> THF-L-glutamate. ATP + Tetrahydrofolate + L-Glutamate <=> ADP + Orthophosphate + THF-L-glutamate (R00942, EC 6.3.2.17). Catalysed by dihydrofolate synthase / folylpolyglutamate synthase: fpgS, murE_1.
  Folate => Tetrahydrofolate. Tetrahydrofolate + 2 NADP+ <=> Folate + 2 NADPH + 2 H+ (R00940, EC 1.5.1.3). Catalysed by dihydrofolate reductase: dfrA.
  Dihydrofolate <=> Folate. Dihydrofolate + NADP+ <=> Folate + NADPH + H+ (R02236, EC 1.5.1.3). Catalysed by dihydrofolate reductase: dfrA.
  7,8-Dihydrobiopterin => Tetrahydrobiopterin. Tetrahydrobiopterin + NADP+ <=> 7,8-Dihydrobiopterin + NADPH + H+ (R11765, EC 1.5.1.3). Catalysed by dihydrofolate reductase: dfrA.
  Molybdoenzyme molybdenum cofactor => Cytidylyl molybdenum cofactor. Molybdoenzyme molybdenum cofactor + CTP <=> Cytidylyl molybdenum cofactor + Diphosphate (R11582, EC 2.7.7.76). Catalysed by molybdenum cofactor cytidylyltransferase: pucB (BLHYD_19010).
  Chorismate => 4-Amino-4-deoxychorismate. Chorismate + L-Glutamine <=> 4-Amino-4-deoxychorismate + L-Glutamate (R01716, EC 2.6.1.85). Catalysed by para-aminobenzoate synthetase component II: pabA_1 (BLHYD_10480); para-aminobenzoate synthetase component I: pabB (BLHYD_10470).
  4-Amino-4-deoxychorismate => 4-Aminobenzoate. 4-Amino-4-deoxychorismate <=> 4-Aminobenzoate + Pyruvate (R05553, EC 4.1.3.38). Catalysed by 4-amino-4-deoxychorismate lyase: BLHYD_10460.
  Chorismate => 4-Amino-4-deoxychorismate. Chorismate + 2 L-Glutamine + H2O <=> 4-Amino-4-deoxychorismate + 2 L-Glutamate + Ammonia (R12939, EC 2.6.1.123). Catalysed by 4-amino-4-deoxychorismate synthase (2-amino-4-deoxychorismate-forming) component II: pabA_2 (BLHYD_29150).
  THF-polyglutamate <=> THF-polyglutamate. ATP + THF-polyglutamate(n) + L-Glutamate <=> ADP + Orthophosphate + THF-polyglutamate(n+1) (R04241, EC 6.3.2.17). Catalysed by dihydrofolate synthase / folylpolyglutamate synthase: fpgS, murE_1.

Name of this pathway: Folate biosynthesis - Blautia hydrogenotrophica
KEGG pathway bhv00790
Class: Metabolism > Metabolism of cofactors and vitamins
